Chorismate Biosynthesis (PW410357)

Organism: Cedecea davisae DSM 4568
Category: Metabolic
Propagated by homology from PW000816

Description
Chorismate is an intermediate in tyrosine, phenylalanine and tryptophan synthesis and a precursor for folic acid, ubiquinone, enterochelin and menaquinone. Three enzymes catalyze the first step in chorismate biosynthesis. Synthesis may be reduced by feedback inhibition of tyrosine, phenylalanine and tryptophan to the enzymes. The biosynthesis of chorismate starts with D-Erythrose-4-phosphate getting transformed into 3-deoxy-D-arabino-heptulosonate-7-phosphate through a phospho-2-dehydro-3-deoxyheptonate aldolase. This is followed by a 3-dehydroquinate synthase converting the 3-deoxy-D-arabino-heptulosonate-7-phosphate into a 3-dehydroquinate which in turn is conveted to 3-dehydroshikimate through a 3-dehydroquinate dehydratase. At this point 3-dehydroshikimate can be turned into Shikimic acid through 2 different reactions involving Quinate/shikimate dehydrogenase and shikimate dehydrogenase 2. Shikimic acid is phosphorylated by Shikimate kinase 2 into shikimate 3-phosphate. Shikimate 3- phophate and a phosphoenolpyruvic acid are then joined through a 3-phosphoshikimate 1-carboxyvinyltransferase to produce a 5-enoylpyruvyl-shikimate 3-phosphate while releasing a phosphate. This in turn produces our final product Chorismate through a chorismate synthase.

Proteins
Phospho-2-dehydro-3-deoxyheptonate aldolase; Shikimate kinase 2; UDP-N-acetylglucosamine 1-carboxyvinyltransferase; Shikimate dehydrogenase (NADP(+))

Genes in the diagram
HMPREF0201_01745, HMPREF0201_04398, HMPREF0201_04546, aroL, murA, HMPREF0201_02531, aroE

Compounds and other labels in the diagram
3-Dehydroquinate; 3-dehydroshikimate; 3-deoxy-D-arabino-heptulosonate-7-phosphate; 5-enolpyruvyl-shikimate 3-phosphate; Adenosine diphosphate; Adenosine triphosphate; Chorismate; D-Erythrose 4-phosphate; Hydrogen Ion; NADP; NADPH; Phosphate; Phosphoenolpyruvic acid; Protein; Quinate; shikimate 3-phosphate; Shikimic acid; Water